KBase model GCF_000026065.1: Histidine metabolism
Organism: Latilactobacillus sakei subsp. sakei 23K
9 reactions.
The model file names no subsystems; reactions are grouped by the subsystem or pathway that their identifiers have in BiGG, VMH, KEGG or MetaCyc, so a group may be only a fragment of its pathway.

1. 1-(5-phospho-D-ribosyl)-ATP:diphosphate phospho-alpha-D-ribosyl-transferase, EC 2.4.2.17
   ATP + PRPP -> PPi + H+ + Phosphoribosyl-ATP  (cytosol)
   KEGG R01071

2. Phosphoribosyl-ATP pyrophosphohydrolase, EC 3.6.1.31
   H2O + Phosphoribosyl-ATP -> PPi + 2 H+ + Phosphoribosyl-AMP  (cytosol)
   KEGG R04035

3. 1-(5-phospho-D-ribosyl)-AMP 1,6-hydrolase, EC 3.5.4.19
   H2O + Phosphoribosyl-AMP -> phosphoribosylformiminoaicar-phosphate  (cytosol)
   KEGG R04037

4. N-(5'-Phospho-D-ribosylformimino)-5-amino-1- (5''-phospho-D-ribosyl)-4-imidazolecarboxamide ketol-isomerase, EC 5.3.1.16
   H+ + phosphoribosylformiminoaicar-phosphate -> phosphoribulosylformimino-AICAR-phosphate  (cytosol)
   KEGG R04640

5. Imidazole-glycerol-3-phosphate synthase, EC 2.4.2.-, 4.1.3.-, 4.3.2.10
   L-Glutamine + phosphoribulosylformimino-AICAR-phosphate -> L-Glutamate + 2 H+ + D-erythro-imidazol-glycerol-phosphate + AICAR  (cytosol)
   KEGG R04558

6. 5-Amino-2-oxopentanoate:2-oxoglutarate aminotransferase, EC 2.6.1.9
   L-Glutamate + imidazole acetol-phosphate -> 2-Oxoglutarate + L-histidinol-phosphate  (cytosol)
   KEGG R03243

7. L-Histidinol-phosphate phosphohydrolase, EC 3.1.3.15
   H2O + L-histidinol-phosphate -> Phosphate + L-Histidinol  (cytosol)
   KEGG R03013

8. L-Histidinol:NAD+ oxidoreductase, EC 1.1.1.23
   H2O + 2 NAD + L-Histidinol -> 2 NADH + 3 H+ + L-Histidine  (cytosol)
   KEGG R01158

9. D-erythro-1-(Imidazol-4-yl)glycerol 3-phosphate hydro-lyase, EC 4.2.1.19
   D-erythro-imidazol-glycerol-phosphate -> H2O + imidazole acetol-phosphate  (cytosol)
   KEGG R03457